Organism: Paenibacillus faecis. Proteins placed by automatic annotation (unreviewed entries).

Sub-pathway: adenosylcobalamin from cob(II)yrinate a,c-diamide
Step 2 of 7: corrinoid adenosyltransferase (EC 2.5.1.17). Genes: FRY98_05080 (A0A5D0CZA8)
  2 cob(II)yrinate a,c diamide + reduced [electron-transfer flavoprotein] + 2 ATP = 2 adenosylcob(III)yrinate a,c-diamide + 2 triphosphate + oxidized [electron-transfer flavoprotein] + 3 H(+) [RHEA:11528]
  2 cob(II)alamin + reduced [electron-transfer flavoprotein] + 2 ATP = 2 adenosylcob(III)alamin + 2 triphosphate + oxidized [electron-transfer flavoprotein] + 3 H(+) [RHEA:28671]
Step 5 of 7: adenosylcobinamide-phosphate guanylyltransferase (EC 2.7.7.62); adenosylcobinamide kinase (EC 2.7.1.156). Genes: cobU (FRY98_05590, A0A5D0D1U3)
  adenosylcob(III)inamide phosphate + GTP + H(+) = adenosylcob(III)inamide-GDP + diphosphate [RHEA:22712]
  adenosylcob(III)inamide + ATP = adenosylcob(III)inamide phosphate + ADP + H(+) [RHEA:15769]
  adenosylcob(III)inamide + GTP = adenosylcob(III)inamide phosphate + GDP + H(+) [RHEA:15765]
Step 7 of 7: adenosylcobinamide-GDP ribazoletransferase (EC 2.7.8.26). Genes: cobS (FRY98_05585, A0A5D0CYT3)
  alpha-ribazole + adenosylcob(III)inamide-GDP = adenosylcob(III)alamin + GMP + H(+) [RHEA:16049]
  alpha-ribazole 5'-phosphate + adenosylcob(III)inamide-GDP = adenosylcob(III)alamin 5'-phosphate + GMP + H(+) [RHEA:23560]

Not placed at a step:
Member: threonine-phosphate decarboxylase (EC 4.1.1.81). Genes: FRY98_05655 (A0A5D0CYM1)
  O-phospho-L-threonine + H(+) = (R)-1-aminopropan-2-yl phosphate + CO2 [RHEA:11492]
Other members. Genes: cobQ (FRY98_05580, A0A5D0CZR1), cobD (FRY98_05645, A0A5D0D1V4)

Pathway: adenosylcobalamin biosynthesis (cofactor biosynthesis) in Paenibacillus faecis.
